Menaquinone biosynthesis in Pseudothermotoga lettingae TMO

Class: Quinol/quinone metabolism. Proteins placed by automatic annotation (unreviewed entries).

Other members. Genes: Tlet_1351 (A8F6X4)
